One subsystem of EMBL GEMs Bacillus oceanisediminis 2691, a genome-scale metabolic model of Bacillus oceanisediminis 2691: 4 reactions and 4 genes.
The model file names no subsystems; reactions are grouped by the subsystem or pathway that their identifiers have in BiGG, VMH, KEGG or MetaCyc, so a group may be only a fragment of its pathway.

- AMP + Inorganic triphosphate <=> ADP + Diphosphate in the cytosol. Adenylate kinase (Inorganic triphosphate) (EC 2.7.4.3), encoded by WP_009336601.1.
- CMP + H+ + H2O => Ammonium + UMP in the cytosol. CMP deaminase (EC 3.5.4.12), encoded by WP_009333029.1.
- ATP + Ammonium + UTP => ADP + CTP + 2 H+ + Phosphate in the cytosol. CTP synthase  NH3 (EC 6.3.4.2), encoded by WP_019380591.1.
- H+ + H2O + 5-Methylcytosine <=> Ammonium + Thymine in the cytosol. 5-Methylcytosine aminohydrolase (EC 3.5.4.1), encoded by WP_009336772.1.

Subsystem: Nucleotide Metabolism